Organism: Colletotrichum sojae. Proteins placed by automatic annotation (unreviewed entries).

Member. Genes: CSOJ01_06208 (A0A8H6MWA9)
  ATP + H2O = ADP + phosphate + H(+) [RHEA:13065]
Other members. Genes: MEF1 (CSOJ01_05502, A0A8H6MWL2)

Pathway: polypeptide chain elongation (protein biosynthesis) in Colletotrichum sojae.
